Dimethylallyl diphosphate biosynthesis in Algibacter pectinivorans

Class: Isoprenoid biosynthesis. Proteins placed by automatic annotation (unreviewed entries).

Other members. Genes: SAMN04487987_1094 (A0A1I1RIN6)
